Organism: Sphaerotilus natans subsp. natans DSM 6575. Proteins placed by automatic annotation (unreviewed entries).

Sub-pathway: prephenate from chorismate
Step 1 of 1: chorismate mutase (EC 5.4.99.5); prephenate dehydratase (EC 4.2.1.51). Genes: X805_10730 (A0A059KP27)
  chorismate = prephenate [RHEA:13897]
  prephenate + H(+) = 3-phenylpyruvate + CO2 + H2O [RHEA:21648]

Pathway: prephenate biosynthesis (metabolic intermediate biosynthesis) in Sphaerotilus natans subsp. natans DSM 6575.
